Organism: Rattus norvegicus (translated from human by orthology)

Regulation collected from pathway and interaction resources:
1. Eif5 (Eukaryotic translation initiation factor 5) activates [this gene product] [SIGNOR; PMID 30211544]
2. A0A0G2JSI8 regulates transcription of [this gene product] [HTRIdb; PMID 20610535]
3. Esr1 induces transcription of [this gene product] [ExTRI, NTNU.Curated; PMID 21180879]
4. Nrf1 induces transcription of [this gene product] [ExTRI, NTNU.Curated, ReMap, DoRothEA confidence D; PMID 10634932]
5. Binding partners, no direction known: Eif1a [HINT, HPRD, SPIKE; PMID 12514125, 35732735, 12569173, 16189514]; Eif1ax [HINT, HPRD, SPIKE; PMID 12514125, 35732735, 12569173, 16189514]

Target: Eif5b
Identifier: B2GUV7
Protein name: Eukaryotic translation initiation factor 5B